# Protein homeostasis > ubiquitin-proteasome system > ubiquitin-fold protein deconjugation > UFM deconjugation > UFM1-specific protease

Organism: Physcomitrium patens
Source: MapMan bin assignment (MapMan store resource 542)

Genes assigned to this bin (1):
- pp3c6_16550v3.1

Identifier: 19.2.3.4.1
Parent bin: Protein homeostasis > ubiquitin-proteasome system > ubiquitin-fold protein deconjugation > UFM deconjugation
